Sphingolipid metabolism - Caballeronia sp. SBC2
KEGG pathway caba00600
Organism: Caballeronia sp. SBC2 (Prokaryotes > Bacteria > Betaproteobacteria > Caballeronia)
The steps and any description are KEGG's general ones. This genome's genes are matched to them by orthology.
Class: Metabolism > Lipid metabolism

Reactions:
  N-Acylsphingosine => Glucosylceramide. UDP-glucose + N-Acylsphingosine <=> UDP + Glucosylceramide (R01497, EC 2.4.1.80). Catalysed by ceramide glucosyltransferase: SBC2_19310, SBC2_49610.
  Sulfatide => Galactosylceramide. Sulfatide + H2O <=> Galactosylceramide + Sulfate (R04856, EC 3.1.6.1). Catalysed by arylsulfatase: SBC2_33920.
  Gangliotriaosylceramide-II3 sulfate => Lactosylceramide sulfate. Gangliotriaosylceramide-II3 sulfate + H2O <=> Lactosylceramide sulfate + N-Acetyl-D-galactosamine (R12963, EC 3.2.1.52). Catalysed by hexosaminidase: chb (SBC2_06590).
  Globoside => alpha-D-Galactosyl-(1->4)-beta-D-galactosyl-(1->4)-beta-D-glucosyl-(1<->1)-ceramide. alpha-D-Galactosyl-(1->4)-beta-D-galactosyl-(1->4)-beta-D-glucosyl-(1<->1)-ceramide + N-Acetyl-D-galactosamine <=> Globoside + H2O (R04184, EC 3.2.1.52). Catalysed by hexosaminidase: chb.
  N-Acetyl-D-galactosaminyl-(N-acetylneuraminyl)-D-galactosyl-D-glucosylceramide => GM3. N-Acetyl-D-galactosaminyl-(N-acetylneuraminyl)-D-galactosyl-D-glucosylceramide + H2O <=> GM3 + N-Acetyl-D-galactosamine (R04586, EC 3.2.1.52). Catalysed by hexosaminidase: chb.
  GA2 => Lactosylceramide. GA2 + H2O <=> Lactosylceramide + N-Acetyl-D-galactosamine (R03492, EC 3.2.1.52). Catalysed by hexosaminidase: chb.
